Organism: Aliidiomarina haloalkalitolerans. Proteins placed by automatic annotation (unreviewed entries).

Member: 6-carboxytetrahydropterin synthase (EC 4.1.2.50). Genes: CWE06_01915 (A0A432VY67)
  7,8-dihydroneopterin 3'-triphosphate + H2O = 6-carboxy-5,6,7,8-tetrahydropterin + triphosphate + acetaldehyde + 2 H(+) [RHEA:27966]
Member: 7-carboxy-7-deazaguanine synthase (EC 4.3.99.3). Genes: queE (CWE06_03745, A0A432VZ74)
  6-carboxy-5,6,7,8-tetrahydropterin + H(+) = 7-carboxy-7-carbaguanine + NH4(+) [RHEA:27974]
Member: 7-cyano-7-deazaguanine synthase (EC 6.3.4.20). Genes: queC (CWE06_03750, A0A432VZM8)
  7-carboxy-7-carbaguanine + NH4(+) + 2 ATP = 7-cyano-7-carbaguanine + 2 AMP + 2 diphosphate + 2 H(+) [RHEA:27982]

Pathway: 7-cyano-7-deazaguanine biosynthesis (purine metabolism) in Aliidiomarina haloalkalitolerans.
